# Cellular respiration > oxidative phosphorylation > ATP synthase complex > assembly > chaperone (ATP12)

Organism: Chenopodium quinoa
Source: MapMan bin assignment (PLAZA 5.0)

Genes assigned to this bin (3):
- AUR62030692
- AUR62030697
- AUR62036338

Identifier: 2.4.6.3.3
Parent bin: Cellular respiration > oxidative phosphorylation > ATP synthase complex > assembly
